Acetyl-CoA biosynthesis in Pseudomonas panipatensis

Class: Metabolic intermediate biosynthesis. Proteins placed by automatic annotation (unreviewed entries).

Sub-pathway: acetyl-CoA from acetate
Step 1 of 2: acetate kinase (EC 2.7.2.1). Genes: ackA (SAMN05216272_102330, A0A1G8E585)
  acetate + ATP = acetyl phosphate + ADP [RHEA:11352]
Step 2 of 2: phosphate acetyltransferase (EC 2.3.1.8). Genes: SAMN05216272_102331 (A0A1G8E599)
  acetyl-CoA + phosphate = acetyl phosphate + CoA [RHEA:19521]
